Glutathione biosynthesis in Reinekea thalattae

Class: Sulfur metabolism. Proteins placed by automatic annotation (unreviewed entries).

Sub-pathway: glutathione from L-cysteine and L-glutamate
Step 1 of 2: glutamate--cysteine ligase (EC 6.3.2.2). Genes: gshA (FME95_09460, A0A5C8ZC52)
  L-cysteine + L-glutamate + ATP = gamma-L-glutamyl-L-cysteine + ADP + phosphate + H(+) [RHEA:13285]
Step 2 of 2: glutathione synthase (EC 6.3.2.3). Genes: gshB (FME95_07365, A0A5C8ZBS1)
  gamma-L-glutamyl-L-cysteine + glycine + ATP = glutathione + ADP + phosphate + H(+) [RHEA:13557]
